Riboflavin metabolism in Methanosarcina barkeri MS
Subsystem of KBase model GCF_000970025.1, a genome-scale metabolic model of Methanosarcina barkeri MS. It holds 9 reactions and 5 genes.
The model file names no subsystems; reactions are grouped by the subsystem or pathway that their identifiers have in BiGG, VMH, KEGG or MetaCyc, so a group may be only a fragment of its pathway.

1. D-ribulose 5-phosphate formate-lyase (L-3,4-dihydroxybutan-2-one 4-phosphate-forming) (rxn05040_c0), EC 4.1.99.12
   D-Ribulose5-phosphate -> Formate + H+ + 3-4-dihydroxy-2-butanone4-phosphate  (cytosol)
   Genes: ribB [MSBRM_RS02335]
   KEGG R07281

2. 5-amino-6-(D-ribitylamino)uracil butanedionetransferase (rxn03080_c0), EC 2.5.1.78
   4--1-D-Ribitylamino-5-aminouracil + 3-4-dihydroxy-2-butanone4-phosphate <-> 2 H2O + Phosphate + H+ + 6-7-Dimethyl-8--1-D-ribityllumazine  (cytosol)
   Genes: ribH [MSBRM_RS12840]
   KEGG R04457

3. 6,7-Dimethyl-8-(1-D-ribityl)lumazine:6,7-dimethyl-8-(1-D-ribityl)lumazine 2,3-butanediyltransferase (rxn00048_c0), EC 2.5.1.9
   H+ + 2 6-7-Dimethyl-8--1-D-ribityllumazine -> Riboflavin + 4--1-D-Ribitylamino-5-aminouracil  (cytosol)
   Genes: ribC [MSBRM_RS12845]
   KEGG R00066

4. ATP:riboflavin 5'-phosphotransferase (rxn00392_c0), EC 2.7.1.26
   ATP + Riboflavin -> ADP + FMN + H+  (cytosol)
   KEGG R00549

5. ATP:FMN adenylyltransferase (rxn00122_c0), EC 2.7.7.2
   ATP + FMN -> PPi + FAD  (cytosol)
   KEGG R00161

6. 5-amino-6-(5-phosphoribitylamino)uracil:NADP+ 1'-oxidoreductase (rxn02474_c0), EC 1.1.1.193
   NADP + 5-Amino-6--5-phosphoribitylaminouracil <-> NADPH + H+ + 5-Amino-6--5-phosphoribosylaminouracil  (cytosol)
   Genes: MSBRM_RS17490 and MSBRM_RS16170
   KEGG R03458

7. GTP 7,8-8,9-dihydrolase (diphosphate-forming) (rxn00300_c0), EC 3.5.4.25
   3 H2O + GTP -> PPi + Formate + 3 H+ + 2,5-Diamino-6-(5'-phosphoribosylamino)-4-pyrimidineone  (cytosol)
   KEGG R00425

8. 2,5-Diamino-6-hydroxy-4-(5-phosphoribosylamino)-pyrimidine 2-aminohydrolase (rxn02475_c0), EC 3.5.4.26
   H2O + H+ + 2,5-Diamino-6-(5'-phosphoribosylamino)-4-pyrimidineone -> NH3 + 5-Amino-6--5-phosphoribosylaminouracil  (cytosol)
   Genes: MSBRM_RS17490 and MSBRM_RS16170
   KEGG R03459

9. pyrimidine phosphatase (rxn05039_c0), EC 3.1.3.-, 3.1.3.104
   H2O + 5-Amino-6--5-phosphoribitylaminouracil -> Phosphate + 4--1-D-Ribitylamino-5-aminouracil  (cytosol)
   KEGG R07280

Genes: ribB, ribH, ribC, MSBRM_RS17490, MSBRM_RS16170